# acromicric dysplasia

Organism: Mus musculus
Source: Rat Genome Database disease ontology annotations
Evidence codes: ISO sequence orthology

An osteochondrodysplasia characterized by autosomal dominant inheritance of severe short stature, short hands and feet, joint limitations, mild facial anomalies, skin thickening, and bone abnormalities including delayed bone age, cone-shaped epiphyses, shortened long tubular bones, and ovoid vertebral bodies that has material basis in heterozygous mutation in FBN1 on 15q21.1.

Genes annotated directly (4):
- Adamtsl2 (ADAMTS-like 2): ISO from CTD PMID:18677313; ISO from ClinVar PMID:24014090
- Fbn1 (fibrillin 1): ISO from CTD; ISO from OMIM; ISO from ClinVar PMID:10189222; 3 more
- Smad2 (SMAD family member 2): ISO from CTD PMID:18677313
- Tgfb1 (transforming growth factor, beta 1): ISO from CTD PMID:18677313

Further genes annotated to more specific terms (1):
- Ltbp3 (latent transforming growth factor beta binding protein 3)

Identifier: DOID:0111243
Synonyms: ACMICD; acromicric skeletal dysplasia; geleophysic dwarfism
Parent terms: is a osteochondrodysplasia; is a Congenital Limb Deformities
Child terms with annotated genes: geleophysic dysplasia (3)
